FMN biosynthesis in Evansella cellulosilytica DSM 2522

Class: Cofactor biosynthesis. Proteins placed by automatic annotation (unreviewed entries).

Sub-pathway: FMN from riboflavin (ATP route)
Step 1 of 1: riboflavin kinase (EC 2.7.1.26); FAD synthase (EC 2.7.7.2). Genes: Bcell_2452 (E6TS55)
  riboflavin + ATP = FMN + ADP + H(+) [RHEA:14357]
  FMN + ATP + H(+) = FAD + diphosphate [RHEA:17237]
